Organism: Rattus norvegicus (translated from human by orthology)

Regulation collected from pathway and interaction resources:
1. Binding partners, no direction known: Ap2b1 [HPRD, HuRI, SPIKE; PMID 16189514]; Apc [SPIKE; PMID 20936779]; Exoc1 [HINT, HuRI, IntAct; PMID 33961781, 31413325, 32296183]; Hgs [HuRI, IntAct; PMID 25416956, 31515488, 32296183]; Homer1 [HINT, HuRI, IntAct; PMID 33961781, 32296183]; Nup58 [HINT, HuRI, IntAct; PMID 26316600, 26496610, 27081072, 33961781, 34646014, 35679397, 25416956, 30021884, 31515488, 32296183, 32814053]; Nup62 [BioGRID, HINT, HPRD, HuRI, IntAct, Lit-BM-17, SPIKE; PMID 8045926, 27081072, 27194810, 33961781, 34646014, 35679397, 16189514, 21516116, 25416956, 31515488, 32296183]; Nutf2 [HINT, HPRD, HuRI; PMID 8707840]; Ran [HINT, IntAct; PMID 35271311, 32814053]

Target: Nup54
Identifier: P70582
Protein name: Nuclear pore complex protein Nup54